L-asparagine biosynthesis in Psychroflexus halocasei

Class: Amino-acid biosynthesis. Proteins placed by automatic annotation (unreviewed entries).

Sub-pathway: L-asparagine from L-aspartate (ammonia route)
Step 1 of 1: aspartate--ammonia ligase (EC 6.3.1.1). Genes: asnA (SAMN05421540_10247, A0A1H3WLR9)
  L-aspartate + NH4(+) + ATP = L-asparagine + AMP + diphosphate + H(+) [RHEA:11372]
